Vesicle trafficking > Golgi-ER retrograde trafficking > Coat protein I (COPI) coatomer machinery > coat protein complex
Pisum sativum, MapMan bin assignment (PLAZA 5.0)

Identifier: 22.2.1.1
Parent bin: Vesicle trafficking > Golgi-ER retrograde trafficking > Coat protein I (COPI) coatomer machinery
Child terms with annotated genes: Vesicle trafficking > Golgi-ER retrograde trafficking > Coat protein I (COPI) coatomer machinery > coat protein complex > subunit alpha (2); Vesicle trafficking > Golgi-ER retrograde trafficking > Coat protein I (COPI) coatomer machinery > coat protein complex > subunit beta2 (2); Vesicle trafficking > Golgi-ER retrograde trafficking > Coat protein I (COPI) coatomer machinery > coat protein complex > subunit epsilon (1); Vesicle trafficking > Golgi-ER retrograde trafficking > Coat protein I (COPI) coatomer machinery > coat protein complex > cargo adaptor F-subcomplex (9)

Vesicle trafficking > Golgi-ER retrograde trafficking > Coat protein I (COPI) coatomer machinery > coat protein complex > subunit alpha (2):
Psat6g173680, Psat7g139920

Vesicle trafficking > Golgi-ER retrograde trafficking > Coat protein I (COPI) coatomer machinery > coat protein complex > subunit beta2 (2):
Psat1g004560 Psat7g252880

Vesicle trafficking > Golgi-ER retrograde trafficking > Coat protein I (COPI) coatomer machinery > coat protein complex > subunit epsilon (1):
Psat1g164080

Vesicle trafficking > Golgi-ER retrograde trafficking > Coat protein I (COPI) coatomer machinery > coat protein complex > cargo adaptor F-subcomplex (9):
Psat7g261280, Psat7g141160, Psat5g006120, Psat1g170160, Psat0s1904g0040, Psat4g187400, Psat3g059840, Psat3g196600, Psat0s1904g0080
